Pathway: Ribosome - Acidothermus cellulolyticus
KEGG pathway ace03010
Organism: Acidothermus cellulolyticus (Prokaryotes > Bacteria > Actinomycetota > Acidothermus)
Genes are placed on KEGG's reference pathway by orthology. The organism may not use every step.
Class: Genetic Information Processing > Translation

Genes
- Acel_R0036: 16S ribosomal RNA [K01977]
- Acel_R0035: 23S ribosomal RNA [K01980]
- Acel_R0034: 5S ribosomal RNA [K01985]
- Acel_1089: SSU ribosomal protein S1P [K02945]
- Acel_1542: SSU ribosomal protein S2P [K02967]
- Acel_0312: SSU ribosomal protein S3P [K02982]
- Acel_0333: SSU ribosomal protein S4P [K02986]
- Acel_0323: SSU ribosomal protein S5P [K02988]
- Acel_2133: SSU ribosomal protein S6P [K02990]
- Acel_0302: SSU ribosomal protein S7P [K02992]
- Acel_0320: SSU ribosomal protein S8P [K02994]
- Acel_0342: SSU ribosomal protein S9P [K02996]
- Acel_0305: SSU ribosomal protein S10P [K02946]
- Acel_0332: SSU ribosomal protein S11P [K02948]
- Acel_0301: SSU ribosomal protein S12P [K02950]
- Acel_0331: SSU ribosomal protein S13P [K02952]
- Acel_0319: SSU ribosomal protein S14P [K02954]
- Acel_1509: SSU ribosomal protein S15P [K02956]
- Acel_1561: SSU ribosomal protein S16P [K02959]
- Acel_0315: SSU ribosomal protein S17P [K02961]
- Acel_2131: SSU ribosomal protein S18P [K02963]
- Acel_0310: SSU ribosomal protein S19P [K02965]
- Acel_0776: SSU ribosomal protein S20P [K02968]
- Acel_0296: LSU ribosomal protein L1P [K02863]
- Acel_0309: LSU ribosomal protein L2P [K02886]
- Acel_0306: LSU ribosomal protein L3P [K02906]
- Acel_0307: LSU ribosomal protein L4P [K02926]
- Acel_0318: LSU ribosomal protein L5P [K02931]
- Acel_0321: LSU ribosomal protein L6P [K02933]
- Acel_2130: LSU ribosomal protein L9P [K02939]
- Acel_0297: LSU ribosomal protein L10P [K02864]
- Acel_0295: LSU ribosomal protein L11P [K02867]
- Acel_0298: LSU ribosomal protein L12P [K02935]
- Acel_0341: LSU ribosomal protein L13P [K02871]
- Acel_0316: LSU ribosomal protein L14P [K02874]
- Acel_0325: LSU ribosomal protein L15P [K02876]
- Acel_0313: LSU ribosomal protein L16P [K02878]
- Acel_0335: LSU ribosomal protein L17P [K02879]
- Acel_0322: LSU ribosomal protein L18P [K02881]
- Acel_1557: LSU ribosomal protein L19P [K02884]
- Acel_1267: LSU ribosomal protein L20P [K02887]
- Acel_0756: LSU ribosomal protein L21P [K02888]
- Acel_0311: LSU ribosomal protein L22P [K02890]
- Acel_0308: LSU ribosomal protein L23P [K02892]
- Acel_0317: LSU ribosomal protein L24P [K02895]
- Acel_1945: LSU ribosomal protein L25P [K02897]
- Acel_0757: LSU ribosomal protein L27P [K02899]
- Acel_1582: LSU ribosomal protein L28P [K02902]
- Acel_0314: LSU ribosomal protein L29P [K02904]
- Acel_0324: LSU ribosomal protein L30P [K02907]
- Acel_0640: LSU ribosomal protein L31P [K02909]
- Acel_1575: LSU ribosomal protein L32P [K02911]
- Acel_0287: LSU ribosomal protein L33P [K02913]
- Acel_2161: LSU ribosomal protein L34P [K02914]
- Acel_1268: LSU ribosomal protein L35P [K02916]
- Acel_0330: LSU ribosomal protein L36P [K02919]
